Peptidyl-diphthamide biosynthesis in Oryzias javanicus

Class: Protein modification. Proteins placed by automatic annotation (unreviewed entries).

Member: diphthine--ammonia ligase (EC 6.3.1.14). Genes: OJAV_G00216010 (A0A3S2ME65)
  diphthine-[translation elongation factor 2] + NH4(+) + ATP = diphthamide-[translation elongation factor 2] + AMP + diphosphate + H(+) [RHEA:19753]
Member: 2-(3-amino-3-carboxypropyl)histidine synthase (EC 2.5.1.108). Genes: OJAV_G00131390 (A0A437CQE1)
  L-histidyl-[translation elongation factor 2] + S-adenosyl-L-methionine = 2-[(3S)-amino-3-carboxypropyl]-L-histidyl-[translation elongation factor 2] + S-methyl-5'-thioadenosine + H(+) [RHEA:36783]
Member: diphthine methyl ester synthase (EC 2.1.1.314). Genes: OJAV_G00034620 (A0A3S2PER3)
  2-[(3S)-amino-3-carboxypropyl]-L-histidyl-[translation elongation factor 2] + 4 S-adenosyl-L-methionine = diphthine methyl ester-[translation elongation factor 2] + 4 S-adenosyl-L-homocysteine + 3 H(+) [RHEA:42652]
Other members. Genes: OJAV_G00199720 (A0A3S2MH26)
